Glutathione metabolism in Halospina denitrificans

Class: Sulfur metabolism. Proteins placed by automatic annotation (unreviewed entries).

Member: glutathione gamma-glutamate hydrolase (EC 3.4.19.13); gamma-glutamyltransferase (EC 2.3.2.2). Genes: DES49_2081 (A0A4R7JQV6)
  glutathione + H2O = L-cysteinylglycine + L-glutamate [RHEA:28807]
  an S-substituted glutathione + H2O = an S-substituted L-cysteinylglycine + L-glutamate [RHEA:59468]
  an N-terminal (5-L-glutamyl)-[peptide] + an alpha-amino acid = 5-L-glutamyl amino acid + an N-terminal L-alpha-aminoacyl-[peptide] [RHEA:23904]
